EMBL GEMs Oceanobacillus timonensis Marseille P3532: Amino acids and related molecules
Organism: Oceanobacillus timonensis Marseille P3532
21 reactions and 20 genes.
The model file names no subsystems; reactions are grouped by the subsystem or pathway that their identifiers have in BiGG, VMH, KEGG or MetaCyc, so a group may be only a fragment of its pathway.

1. Acetylornithine deacetylase, EC 3.5.1.14, 3.5.1.16
   N2-Acetyl-L-ornithine + H2O => Acetate + L Ornithine  (cytosol)
   Genes: WP_080872144.1

2. N6 acetyl LL 2 6 diaminoheptanedioate amidohydrolase
   H2O + N6 Acetyl LL 2 6 diaminopimelate <=> LL-2,6-Diaminoheptanedioate + Acetate  (cytosol)
   Genes: WP_080874894.1

3. Ornithine carbamoyltransferase, EC 2.1.3.3
   Carbamoyl phosphate + L Ornithine <=> L-Citrulline + H+ + Phosphate  (cytosol)
   Genes: WP_080875516.1

4. Ornithine transaminase, EC 2.6.1.13
   2-Oxoglutarate + L Ornithine => L-Glutamate + L-Glutamate 5-semialdehyde  (cytosol)
   Genes: WP_080875037.1

5. Acetyl L L diaminopimelate aminotransferase
   L-Glutamate + N Acetyl L 2 amino 6 oxopimelate => 2-Oxoglutarate + N6 Acetyl LL 2 6 diaminopimelate  (cytosol)
   Genes: WP_080874902.1

6. Histidinol phosphate transaminase, EC 2.6.1.9
   L-Glutamate + 3-(Imidazol-4-yl)-2-oxopropyl phosphate => 2-Oxoglutarate + H+ + L-Histidinol phosphate  (cytosol)
   Genes: WP_080874374.1 or WP_080875413.1

7. Ornithine transacetylase, EC 2.3.1.35
   N2-Acetyl-L-ornithine + L-Glutamate <=> N-Acetyl-L-glutamate + L Ornithine  (cytosol)
   Genes: WP_080874020.1

8. Tetrahydrodipicolinate acetyltransferase, EC 2.3.1.-, 2.3.1.89
   Acetyl-CoA + H2O + 2,3,4,5-Tetrahydrodipicolinate => CoA + N Acetyl L 2 amino 6 oxopimelate  (cytosol)
   Genes: WP_080874895.1

9. D alanyl aminopeptidase, EC 3.4.13.22
   D-Alanyl-D-alanine + H2O => 2 D-Alanine  (extracellular space)
   Genes: WP_080872386.1

10. Dihydroxy acid dehydratase  2 3 dihydroxy 3 methylpentanoate
   (R)-2,3-Dihydroxy-3-methylpentanoate => H2O + R 2 Oxo 3 methylpentanoate  (cytosol)
   Genes: WP_080876368.1

11. Isoleucine dehydrogenase, EC 1.4.1.20, 1.4.1.9
   H2O + L-Isoleucine + NAD+ <=> H+ + NADH + Ammonium + R 2 Oxo 3 methylpentanoate  (cytosol)
   Genes: WP_080874296.1

12. Gamma glutamyltransferase, EC 3.4.19, 3.4.19.13
   Reduced glutathione + H2O <=> Cys-Gly + L-Glutamate  (extracellular space)
   Genes: WP_080873598.1

13. 3 hydroxyisobutyrate dehydrogenase
   NAD+ + 3-Hydroxy-2-methylpropanoate => H+ + NADH + 2R 2 Methyl 3 oxopropanoate  (cytosol)

14. Imidazole glycerol 3 phosphate synthase, EC 2.4.2.-, 4.1.3.-, 4.3.2.
   L-Glutamine + 5-[(5-phospho-1-deoxyribulos-1-ylamino)methylideneamino]-1-(5-phosphoribosyl)imidazole-4-carboxamide => 5-Amino-1-(5-Phospho-D-ribosyl)imidazole-4-carboxamide + D-erythro-1-(Imidazol-4-yl)glycerol 3-phosphate + L-Glutamate + 2 H+  (cytosol)
   Genes: WP_080875415.1

15. Imidazoleglycerol phosphate dehydratase, EC 4.2.1.19
   D-erythro-1-(Imidazol-4-yl)glycerol 3-phosphate + H+ => H2O + 3-(Imidazol-4-yl)-2-oxopropyl phosphate  (cytosol)
   Genes: WP_080875412.1

16. Methylmalonate semialdehyde dehydrogenase  acylating
   CoA + NAD+ + S Methylmalonate semialdehyde => CO2 + NADH + Propanoyl-CoA  (cytosol)
   Genes: WP_080875718.1

17. Phosphoribosyl AMP cyclohydrolase, EC 3.5.4.19
   H+ + H2O + 1-(5-Phosphoribosyl)-AMP => 1-(5-Phosphoribosyl)-5-[(5-phosphoribosylamino)methylideneamino]imidazole-4-carboxamide  (cytosol)
   Genes: WP_080875416.1

18. O succinylhomoserine lyase  methanethiol, EC 4.2.99.9
   O-Succinyl-L-homoserine + Methanethiol => H+ + L-Methionine + Succinate  (cytosol)
   Genes: WP_080874152.1

19. L methionine S oxide reductase  H2O2
   Hydrogen peroxide + L-Methionine => H2O + L Methionine S oxide  (cytosol)
   Genes: WP_080874418.1

20. L methionine S oxide reductase  trdrd, EC 1.8.4.13, 1.8.4.14
   Reduced thioredoxin + L Methionine S oxide => H2O + L-Methionine + Oxidized thioredoxin  (cytosol)
   Genes: WP_080874418.1

21. 2 keto 4 methylthiobutyrate transamination
   L-Aspartate + 2-keto-4-methylthiobutyrate => L-Methionine + Oxaloacetate  (cytosol)
   Genes: WP_080875636.1